Organism: Arenibacter algicola SMS7, genome GCF_002234495.1 (Bacteroidota); 12 of 18 orthologous groups of one pathway present.

- Glk, Glucokinase (COG0837; EC 2.7.1.2): AREALGSMS7_RS17445 (WP_093979357.1, 358 aa)
- Pgi, Glucose-6-phosphate isomerase (COG0166; EC 5.3.1.9): AREALGSMS7_RS04870 (WP_093977462.1, 545 aa)
- PfkA, 6-phosphofructokinase, ATP- or PPi-dependent (COG0205; EC 2.7.1.11;EC 2.7.1.90): AREALGSMS7_RS00880 (WP_031444987.1, 328 aa), AREALGSMS7_RS11435 (WP_093978440.1, 324 aa)
- RbsK, 6-phosphofructokinase, ribokinase family (COG0524; EC 2.7.1.11): AREALGSMS7_RS00960 (WP_093976905.1, 340 aa), AREALGSMS7_RS05135 (WP_093977499.1, 315 aa), AREALGSMS7_RS05295 (WP_093977521.1, 308 aa), AREALGSMS7_RS10030 (WP_093978251.1, 337 aa), AREALGSMS7_RS14725 (WP_093978934.1, 308 aa), AREALGSMS7_RS15205 (WP_317045888.1, 295 aa)
- Fba, Fructose bisphosphate aldolase, class II (COG0191; EC 4.1.2.13): AREALGSMS7_RS10020 (WP_093978250.1, 313 aa), AREALGSMS7_RS12370 (WP_031442676.1, 355 aa)
- FbaB, Fructose bisphosphate aldolase, class IA (COG1830; EC 4.1.2.13): AREALGSMS7_RS05690 (WP_093977589.1, 276 aa), AREALGSMS7_RS11480 (WP_093978449.1, 353 aa)
- TpiA, Triosephosphate isomerase (COG0149; EC 5.3.1.1): AREALGSMS7_RS14400 (WP_093978878.1, 250 aa)
- GapA, Glyceraldehyde-3-phosphate dehydrogenase (COG0057; EC 1.2.1.12): AREALGSMS7_RS00475 (WP_093976840.1, 336 aa), AREALGSMS7_RS00875 (WP_093976896.1, 333 aa), AREALGSMS7_RS11485 (WP_093978450.1, 337 aa), AREALGSMS7_RS22920 (WP_093980215.1, 482 aa)
- Pgk, 3-phosphoglycerate kinase (COG0126; EC 2.7.2.3): AREALGSMS7_RS07000 (WP_093977794.1, 396 aa)
- GpmI, Phosphoglycerate mutase, BPG-independent (COG0696; EC 5.4.2.12): AREALGSMS7_RS00630 (WP_093976862.1, 505 aa)
- Eno, Enolase (COG0148; EC 4.2.1.11): AREALGSMS7_RS01425 (WP_031445089.1, 430 aa)
- PykF, Pyruvate kinase (COG0469; EC 2.7.1.40): AREALGSMS7_RS05260 (WP_031445781.1, 480 aa), AREALGSMS7_RS12285 (WP_093978573.1, 513 aa)
Not found in this genome: Hxk (COG5026), OxdD (COG2140), Pfk2 (COG4809), Fba1 (COG3588), GpmA (COG0588), ApgM (COG3635)

Pathway or system: Glycolysis.
